# Ubiquinone and other terpenoid-quinone biosynthesis - Porphyromonas cangingivalis
KEGG pathway pcag00130
Organism: Porphyromonas cangingivalis (Prokaryotes > Bacteria > Bacteroidota > Porphyromonas)
Projected from a reference pathway through KEGG orthologs, so not all of it need apply to this organism.
Class: Metabolism > Metabolism of cofactors and vitamins

Reactions
* 2-Methoxy-6-all-trans-polyprenyl-1,4-benzoquinol => 5-Methoxy-2-methyl-3-(all-trans-polyprenyl)benzene-1,4-diol. S-Adenosyl-L-methionine + 2-Methoxy-6-all-trans-polyprenyl-1,4-benzoquinol <=> S-Adenosyl-L-homocysteine + 5-Methoxy-2-methyl-3-(all-trans-polyprenyl)benzene-1,4-diol (R09737, EC 2.1.1.201). Catalysed by demethylmenaquinone methyltransferase / 2-methoxy-6-polyprenyl-1,4-benzoquinol methylase: ubiE (NCTC12856_01727).
* 1,4-Dihydroxy-2-naphthoate + all-trans-Polyprenyl diphosphate => Demethylmenaquinol. all-trans-Polyprenyl diphosphate + 1,4-Dihydroxy-2-naphthoate <=> Demethylmenaquinol + Diphosphate + CO2 (R10757, EC 2.5.1.74). Catalysed by 1,4-dihydroxy-2-naphthoate polyprenyltransferase: menA (NCTC12856_00541).
* Demethylmenaquinol => Menaquinol. Demethylmenaquinol + S-Adenosyl-L-methionine <=> Menaquinol + S-Adenosyl-L-homocysteine (R09736, EC 2.1.1.163). Catalysed by demethylmenaquinone methyltransferase / 2-methoxy-6-polyprenyl-1,4-benzoquinol methylase: ubiE.
* 2-Polyprenyl-6-methoxy-1,4-benzoquinone + S-Adenosyl-L-methionine <=> 2-Polyprenyl-3-methyl-6-methoxy-1,4-benzoquinone + S-Adenosyl-L-homocysteine (R08774). Catalysed by demethylmenaquinone methyltransferase / 2-methoxy-6-polyprenyl-1,4-benzoquinol methylase: ubiE.
